N(7)-methylguanine-tRNA biosynthesis in Parafilimonas terrae

Class: tRNA modification. Proteins placed by automatic annotation (unreviewed entries).

Member: tRNA (guanine(46)-N(7))-methyltransferase (EC 2.1.1.33). Genes: trmB (SAMN05444277_106224, A0A1I5WIM1)
  guanosine(46) in tRNA + S-adenosyl-L-methionine = N(7)-methylguanosine(46) in tRNA + S-adenosyl-L-homocysteine [RHEA:42708]
